Urea cycle in Roseibium alexandrii DFL-11

Class: Nitrogen metabolism. Proteins placed by automatic annotation (unreviewed entries).

Sub-pathway: L-ornithine and urea from L-arginine
Step 1 of 1: arginase (EC 3.5.3.1). Genes: SADFL11_3287 (A0A5E8H1S3)
  L-arginine + H2O = urea + L-ornithine [RHEA:20569]
